Pyrimidine metabolism - Phyllobacterium meliloti
KEGG pathway pmel00240
Organism: Phyllobacterium meliloti (Prokaryotes > Bacteria > Alphaproteobacteria > Phyllobacterium)
Projected from a reference pathway through KEGG orthologs, so not all of it need apply to this organism.
Only part of this genome's gene assignments is listed here.
Class: Metabolism > Nucleotide metabolism

Pyrimidine degradation, uracil => beta-alanine, thymine => 3-aminoisobutanoate (module M00046, complete in this genome):
1) Uracil <=> 5,6-Dihydrouracil. 5,6-Dihydrouracil + NAD+ <=> Uracil + NADH + H+ (R00977, EC 1.3.1.1). Catalysed by dihydropyrimidine dehydrogenase (NAD+) subunit PreA: preA (LLE53_014455).
2) 5,6-Dihydrouracil <=> 3-Ureidopropionate. 5,6-Dihydrouracil + H2O <=> 3-Ureidopropionate (R02269, EC 3.5.2.2). Catalysed by dihydropyrimidinase: hydA (LLE53_014480).
3) 3-Ureidopropionate => beta-Alanine. Reaction R00905.
4) New starting compound: Thymine <=> (R)-5,6-Dihydrothymine. (R)-5,6-Dihydrothymine + NAD+ <=> Thymine + NADH + H+ (R11026, EC 1.3.1.1). Catalysed by dihydropyrimidine dehydrogenase (NAD+) subunit PreA: preA.
5) (R)-5,6-Dihydrothymine <=> (R)-3-Ureidoisobutyrate. (R)-5,6-Dihydrothymine + H2O <=> (R)-3-Ureidoisobutyrate (R03055, EC 3.5.2.2). Catalysed by dihydropyrimidinase: hydA.
6) (R)-3-Ureidoisobutyrate => (R)-3-Amino-2-methylpropanoate. Reaction R04666.

Pyrimidine deoxyribonucleotide biosynthesis, UDP => dTTP (module M00938, complete in this genome):
1) UDP => dUDP. Reaction R02018.
2) dUDP <=> dUTP. ATP + dUDP <=> ADP + dUTP (R02331, EC 2.7.4.6). Catalysed by nucleoside-diphosphate kinase: ndk (LLE53_008475).
3) dUTP => dUMP. dUTP + H2O <=> dUMP + Diphosphate (R02100, EC 3.6.1.23). Catalysed by dUTP diphosphatase: dut (LLE53_013885).
4) dUMP => dTMP. Reaction R02101 or R06613.
5) dTMP => dTDP. ATP + dTMP <=> ADP + dTDP (R02094, EC 2.7.4.9). Catalysed by dTMP kinase: tmk (LLE53_006220).
6) dTDP <=> dTTP. ATP + dTDP <=> ADP + dTTP (R02093, EC 2.7.4.6). Catalysed by nucleoside-diphosphate kinase: ndk.

Pyrimidine ribonucleotide biosynthesis, UMP => UDP/UTP,CDP/CTP (module M00052, partly present):
1) UMP <=> UDP. ATP + UMP <=> ADP + UDP (R00158, EC 2.7.4.22). Catalysed by uridylate kinase: pyrH (LLE53_006735).
2) UDP <=> UTP. ATP + UDP <=> ADP + UTP (R00156, EC 2.7.4.6). Catalysed by nucleoside-diphosphate kinase: ndk.
3) UTP => CTP. Reaction R00571 or R00573.
4) CTP <=> CDP. ATP + CDP <=> ADP + CTP (R00570, EC 2.7.4.6). Catalysed by nucleoside-diphosphate kinase: ndk.

Further reactions:
- L-Glutamine => Carbamoyl phosphate. 2 ATP + L-Glutamine + HCO3- + H2O <=> 2 ADP + Orthophosphate + L-Glutamate + Carbamoyl phosphate (R00575, EC 6.3.5.5). Catalysed by carbamoyl-phosphate synthase large subunit: carB (LLE53_001545); carbamoyl-phosphate synthase small subunit: carA (LLE53_001585).
- Orotate + 5-Phospho-alpha-D-ribose 1-diphosphate <=> Orotidine 5'-phosphate. Orotidine 5'-phosphate + Diphosphate <=> Orotate + 5-Phospho-alpha-D-ribose 1-diphosphate (R01870, EC 2.4.2.10). Catalysed by orotate phosphoribosyltransferase: pyrE (LLE53_008920).
- Orotidine 5'-phosphate => UMP. Orotidine 5'-phosphate <=> UMP + CO2 (R00965, EC 4.1.1.23). Catalysed by orotidine-5'-phosphate decarboxylase: pyrF (LLE53_014925).
- Uracil => UMP. UMP + Diphosphate <=> Uracil + 5-Phospho-alpha-D-ribose 1-diphosphate (R00966, EC 2.4.2.9). Catalysed by uracil phosphoribosyltransferase: upp (LLE53_013955).
- UMP => Uridine. UMP + H2O <=> Uridine + Orthophosphate (R00963, EC 3.1.3.5). Catalysed by 5'/3'-nucleotidase: surE (LLE53_004920).
- dUMP => dUDP. ATP + dUMP <=> ADP + dUDP (R02098, EC 2.7.4.9). Catalysed by dTMP kinase: tmk.
- dUMP => Deoxyuridine. dUMP + H2O <=> Deoxyuridine + Orthophosphate (R02102, EC 3.1.3.5). Catalysed by 5'/3'-nucleotidase: surE.
- Deoxyuridine <=> Uracil. Deoxyuridine + Orthophosphate <=> Uracil + 2-Deoxy-D-ribose 1-phosphate (R02484, EC 2.4.2.4). Catalysed by thymidine phosphorylase: deoA (LLE53_013960).
- dTMP => Thymidine. dTMP + H2O <=> Thymidine + Orthophosphate (R01569, EC 3.1.3.5). Catalysed by 5'/3'-nucleotidase: surE.
- Thymidine <=> Thymine + 2-Deoxy-D-ribose 1-phosphate. Thymidine + Orthophosphate <=> Thymine + 2-Deoxy-D-ribose 1-phosphate (R01570, EC 2.4.2.4). Catalysed by thymidine phosphorylase: deoA.
- dTTP => dTMP. dTTP + H2O <=> dTMP + Diphosphate (R11323, EC 3.6.1.9). Catalysed by nucleoside triphosphate diphosphatase: mazG (LLE53_006265).
- UTP => UMP. UTP + H2O <=> UMP + Diphosphate (R00662, EC 3.6.1.9). Catalysed by nucleoside triphosphate diphosphatase: mazG.
- CTP => CMP. CTP + H2O <=> CMP + Diphosphate (R00515, EC 3.6.1.9). Catalysed by nucleoside triphosphate diphosphatase: mazG.
- CMP => Cytidine. CMP + H2O <=> Cytidine + Orthophosphate (R00511, EC 3.1.3.5). Catalysed by 5'/3'-nucleotidase: surE.
- CMP <=> CDP. ATP + CMP <=> ADP + CDP (R00512, EC 2.7.4.25). Catalysed by CMP/dCMP kinase: cmk (LLE53_014720).
- dCDP <=> dCTP. ATP + dCDP <=> ADP + dCTP (R02326, EC 2.7.4.6). Catalysed by nucleoside-diphosphate kinase: ndk.
- dCMP => Deoxycytidine. dCMP + H2O <=> Deoxycytidine + Orthophosphate (R01664, EC 3.1.3.5). Catalysed by 5'/3'-nucleotidase: surE.
- dCMP <=> dCDP. ATP + dCMP <=> ADP + dCDP (R01665, EC 2.7.4.25). Catalysed by CMP/dCMP kinase: cmk.
- 2'-Deoxy-5-hydroxymethylcytidine-5'-diphosphate => 2'-Deoxy-5-hydroxymethylcytidine-5'-triphosphate. 2'-Deoxy-5-hydroxymethylcytidine-5'-diphosphate + ATP <=> 2'-Deoxy-5-hydroxymethylcytidine-5'-triphosphate + ADP (R00139, EC 2.7.4.6). Catalysed by nucleoside-diphosphate kinase: ndk.
- 3'-UMP => Uridine. 3'-UMP + H2O <=> Uridine + Orthophosphate (R01877, EC 3.1.3.6). Catalysed by 5'/3'-nucleotidase: surE.
- 3'-CMP => Cytidine. 3'-CMP + H2O <=> Cytidine + Orthophosphate (R02370, EC 3.1.3.6). Catalysed by 5'/3'-nucleotidase: surE.

Modules complete in this genome:
- Pyrimidine degradation, uracil => beta-alanine, thymine => 3-aminoisobutanoate (M00046)
- Pyrimidine deoxyribonucleotide biosynthesis, UDP => dTTP (M00938)
